Carbohydrate-active enzymes of one genome, by CAZy family (locus or protein name [GenBank protein]).
GlycosylTransferases (GT) in 3 proteins

GT2 (3): C897_02760 [ALA30356.1]; C897_00415 [ALA29953.1]; C897_00155 [ALA29904.1]

Name of this entry: Mycoplasmoides pneumoniae PI 1428.